Organism: Siculibacillus lacustris. Proteins placed by automatic annotation (unreviewed entries).

Sub-pathway: succinyl-CoA from propanoyl-CoA
Step 1 of 3: propionyl-CoA carboxylase (EC 6.4.1.3). Genes: EYW49_18860 (A0A4Q9VGC7)
  propanoyl-CoA + hydrogencarbonate + ATP = (S)-methylmalonyl-CoA + ADP + phosphate + H(+) [RHEA:23720]

Pathway: propanoyl-CoA degradation (metabolic intermediate metabolism) in Siculibacillus lacustris.
